LPS core biosynthesis in Amycolatopsis thermoflava

Class: Bacterial outer membrane biogenesis. Proteins placed by automatic annotation (unreviewed entries).

Member: D-glycero-beta-D-manno-heptose 1-phosphate adenylyltransferase (EC 2.7.7.70). Genes: EDD35_0509 (A0A3N2GPA7)
  D-glycero-beta-D-manno-heptose 1-phosphate + ATP + H(+) = ADP-D-glycero-beta-D-manno-heptose + diphosphate [RHEA:27465]
Member: D-glycero-beta-D-manno-heptose 1-phosphate adenylyltransferase (EC 2.7.7.70); D-glycero-beta-D-manno-heptose-7-phosphate kinase (EC 2.7.1.167). Genes: hldE (EDD35_4754, A0A3N2H0K1)
  D-glycero-beta-D-manno-heptose 1-phosphate + ATP + H(+) = ADP-D-glycero-beta-D-manno-heptose + diphosphate [RHEA:27465]
  D-glycero-beta-D-manno-heptose 7-phosphate + ATP = D-glycero-beta-D-manno-heptose 1,7-bisphosphate + ADP + H(+) [RHEA:27473]
